A KEGG organism pathway
Organism: Apodemus sylvaticus (European woodmouse) (Eukaryotes > Animals > Mammals > Rodents)
The steps and any description are KEGG's general ones. This genome's genes are matched to them by orthology.

Interactions and regulation (reference wiring, genes placed by orthology):
- Key: -> activation, -| inhibition, => induced expression, =| repressed expression, --- binding, -+- dissociation, ..> indirect effect, -/- lost interaction, ... state change.
- Hif1a => Cd274
- Egf -> Egfr
- Egfr -> Hras group (Hras, Kras, Nras, 127681645 [NRAS]); Pik3cd group (Pik3cd, Pik3ca, Pik3cb, Pik3r1, Pik3r2, Pik3r3)
- Pik3cd group -> Phosphatidylinositol-3,4,5-trisphosphate
- Phosphatidylinositol-3,4,5-trisphosphate -> Akt2/Akt1/Akt3
- Akt2/Akt1/Akt3 -> Chuk/Ikbkb/Ikbkg (phosphorylation)
- Akt2/Akt1/Akt3 -> Mtor (indirect effect)
- Mtor -> Rps6kb2/Rps6kb1 (phosphorylation)
- Chuk/Ikbkb/Ikbkg phosphorylates Nfkbib/Nfkbia/Nfkbie
- Nfkbib/Nfkbia/Nfkbie -+- Nfkb1/Rela
- Nfkb1/Rela => Cd274
- Hras group -> Raf1
- Raf1 -> Map2k1/Map2k2 (phosphorylation)
- Map2k1/Map2k2 -> Mapk1/Mapk3 (phosphorylation)
- Mapk1/Mapk3 -> Fos/Jun
- Fos/Jun => Cd274
- Alk -> Hras group; Pik3cd group
- Pten -/- Phosphatidylinositol-3,4,5-trisphosphate
- Ifng -> Ifngr1/Ifngr2
- Ifngr1/Ifngr2 -> Hras group; Pik3cd group; Jak1/Jak2
- Jak1/Jak2 -> Stat1/Stat3 (phosphorylation)
- Stat1/Stat3 => Cd274
- Tlr2/Tlr4/Tlr9 -> the complex of Myd88 + Tirap; the complex of Ticam1 + Ticam2
- the complex of Myd88 + Tirap -> Traf6 (indirect effect)
- Traf6 -> Map2k1/Map2k2 (indirect effect)
- Mapk1/Mapk3 -> Nfatc1/Nfatc2/Nfatc3
- Nfatc1/Nfatc2/Nfatc3 => Cd274
- the complex of Ticam1 + Ticam2 -> Chuk/Ikbkb/Ikbkg (indirect effect)
- Nfkb1/Rela -+- Nfkbib/Nfkbia/Nfkbie
- Cd274 -> Pdcd1
- Pdcd1 --- Ptpn6/Ptpn11
- Ptpn6/Ptpn11 => Batf/Batf2/Batf3 (indirect effect)
- Ptpn6/Ptpn11 -| Csnk2a2/Csnk2a1/Csnk2b (indirect effect)
- Ptpn6/Ptpn11 -| Prkcq
- Ptpn6/Ptpn11 -| Pik3cd group; 127692552 [ZAP70]; Mapk1/Mapk3 (dephosphorylation)
- Csnk2a2/Csnk2a1/Csnk2b -| Pten
- Pten -| Phosphatidylinositol-3,4,5-trisphosphate (dephosphorylation)
- 127692552 [ZAP70] -> Lat (phosphorylation)
- Lat --- Plcg1
- Plcg1 -> D-myo-Inositol 1,4,5-trisphosphate; Diacylglycerol
- Diacylglycerol -> Rasgrp1
- Rasgrp1 -> Hras group
- Mapk1/Mapk3 -> Fos/Jun (phosphorylation)
- Akt2/Akt1/Akt3 -> Jun
- Jun -> Fos/Jun
- Prkcq -> Nfkb1/Rela
- Cd4 --- Lck
- Lck -> 127692552 [ZAP70] (phosphorylation)
- the complex of 127690734 [TRAV] + Cd247 -> Pik3cd group (indirect effect)
- the complex of 127690734 [TRAV] + Cd247 -> Map3k3
- Map3k3 -> Map2k3; Map2k6 (phosphorylation)
- Map2k6 -> Mapk12 group (Mapk12, Mapk11, Mapk14, Mapk13) (phosphorylation)
- Map2k3 -> Mapk12 group (phosphorylation)
- Calcium cation -> Ppp3ca group (Ppp3ca, Ppp3cb, Ppp3cc, Ppp3r2, Ppp3r1); Rasgrp1
- Ppp3ca group -> Nfatc2/Nfatc1/Nfatc3 (dephosphorylation)
- Cd28 -> Pik3cd group; Prkcq

Genes:
- Pik3cd (127681686): phosphatidylinositol-4,5-bisphosphate 3-kinase catalytic subunit alpha/beta/delta [K00922; EC 2.7.1.153]
- Pik3ca (127683433): phosphatidylinositol-4,5-bisphosphate 3-kinase catalytic subunit alpha/beta/delta [K00922; EC 2.7.1.153]
- Pik3cb (127689538): phosphatidylinositol-4,5-bisphosphate 3-kinase catalytic subunit alpha/beta/delta [K00922; EC 2.7.1.153]
- Pten (127676691): phosphatidylinositol-3,4,5-trisphosphate 3-phosphatase and dual-specificity protein phosphatase PTEN [K01110; EC 3.1.3.16, 3.1.3.48, 3.1.3.67]
- Plcg1 (127686195): phosphatidylinositol phospholipase C, gamma-1 [K01116; EC 3.1.4.11]
- Nfkb1 (127682655): nuclear factor NF-kappa-B p105 subunit [K02580]
- Nfkbib (127672345): NF-kappa-B inhibitor beta [K02581]
- Pik3r1 (127667050): phosphoinositide-3-kinase regulatory subunit alpha/beta/delta [K02649]
- Pik3r2 (127668454): phosphoinositide-3-kinase regulatory subunit alpha/beta/delta [K02649]
- Pik3r3 (127681120): phosphoinositide-3-kinase regulatory subunit alpha/beta/delta [K02649]
- Hras (127694304): (RefSeq) GTPase HRas isoform X1 [K02833]
- Csnk2a2 (127671475): casein kinase II subunit alpha [K03097; EC 2.7.11.1]
- Csnk2a1 (127686064): casein kinase II subunit alpha [K03097; EC 2.7.11.1]
- Csnk2b (127669607): (RefSeq) casein kinase II subunit beta [K03115]
- Traf6 (127685661): TNF receptor-associated factor 6 [K03175; EC 2.3.2.27]
- Ppp3ca (127682654): serine/threonine-protein phosphatase 2B catalytic subunit [K04348; EC 3.1.3.16]
- Ppp3cb (127690487): serine/threonine-protein phosphatase 2B catalytic subunit [K04348; EC 3.1.3.16]
- Ppp3cc (127691337): serine/threonine-protein phosphatase 2B catalytic subunit [K04348; EC 3.1.3.16]
- Rasgrp1 (127685727): RAS guanyl-releasing protein 1 [K04350]
- Egf (127682699): epidermal growth factor [K04357]
- Egfr (127696026): (RefSeq) epidermal growth factor receptor [K04361; EC 2.7.10.1]
- Raf1 (127679072): RAF proto-oncogene serine/threonine-protein kinase [K04366; EC 2.7.11.1]
- Map2k1 (127688925): mitogen-activated protein kinase kinase 1 [K04368; EC 2.7.12.2]
- Map2k2 (127670680): mitogen-activated protein kinase kinase 2 [K04369; EC 2.7.12.2]
- Mapk1 (127665757): (RefSeq) mitogen-activated protein kinase 1 [K04371; EC 2.7.11.24]
- Mapk3 (127696363): (RefSeq) mitogen-activated protein kinase 3 [K04371; EC 2.7.11.24]
- Fos (127687102): proto-oncogene protein c-fos [K04379]
- Map3k3 (127694950): mitogen-activated protein kinase kinase kinase 3 [K04421; EC 2.7.11.25]
- Map2k3 (127695182): mitogen-activated protein kinase kinase 3 [K04432; EC 2.7.12.2]
- Map2k6 (127694765): mitogen-activated protein kinase kinase 6 [K04433; EC 2.7.12.2]
- Mapk12 (127667557): p38 MAP kinase [K04441; EC 2.7.11.24]
- Mapk11 (127667558): p38 MAP kinase [K04441; EC 2.7.11.24]
- Mapk14 (127669916): p38 MAP kinase [K04441; EC 2.7.11.24]
- Mapk13 (127669983): p38 MAP kinase [K04441; EC 2.7.11.24]
- Nfatc1 (127664017): nuclear factor of activated T-cells, cytoplasmic 1 [K04446]
- Jak2 (127688688): Janus kinase 2 [K04447; EC 2.7.10.2]
- Jun (127680955): transcription factor AP-1 [K04448]
- Akt2 (127672764): RAC serine/threonine-protein kinase [K04456; EC 2.7.11.1]
- Akt1 (127686902): RAC serine/threonine-protein kinase [K04456; EC 2.7.11.1]
- Akt3 (127697194): RAC serine/threonine-protein kinase [K04456; EC 2.7.11.1]
- Chuk (127687060): inhibitor of nuclear factor kappa-B kinase subunit alpha [K04467; EC 2.7.11.10]
- Ifng (127670727): interferon gamma [K04687]
- Rps6kb2 (127692973): ribosomal protein S6 kinase beta [K04688; EC 2.7.11.1]
- Rps6kb1 (127694680): ribosomal protein S6 kinase beta [K04688; EC 2.7.11.1]
- Stat3 (127695139): signal transducer and activator of transcription 3 [K04692]
- Myd88 (127688410): myeloid differentiation primary response protein MyD88 [K04729]
- Nfkbia (127687319): NF-kappa-B inhibitor alpha [K04734]
- Rela (127692218): transcription factor p65 [K04735]
- Alk (127687562): anaplastic lymphoma kinase [K05119; EC 2.7.10.1]
- Ifngr1 (127674086): interferon gamma receptor 1 [K05132]
- Ifngr2 (127666213): interferon gamma receptor 2 [K05133]
- Tirap (127689258): toll-interleukin 1 receptor (TIR) domain-containing adaptor protein [K05403]
- Ticam2 (127664212): TRIF-related adaptor molecule [K05409]
- Ptpn6 (127679185): tyrosine-protein phosphatase non-receptor type 6 [K05697; EC 3.1.3.48]
- Ticam1 (127692067): toll-like receptor adapter molecule 1 [K05842]
- Lck (127681336): (RefSeq) tyrosine-protein kinase Lck isoform X1 [K05856; EC 2.7.10.2]
- Nfkbie (127692140): NF-kappa-B inhibitor epsilon isoform X1 [K05872]
- Ppp3r2 (127679902): serine/threonine-protein phosphatase 2B regulatory subunit [K06268]
- Ppp3r1 (127696150): serine/threonine-protein phosphatase 2B regulatory subunit [K06268]
- 127689158: T-cell surface glycoprotein CD3 delta chain [K06450]
- 127689156: T-cell surface glycoprotein CD3 epsilon chain [K06451]
- 127689157: T-cell surface glycoprotein CD3 gamma chain [K06452]
- Cd247 (127697567): (RefSeq) T-cell surface glycoprotein CD3 zeta chain isoform X1 [K06453]
- Cd4 (127679198): T-cell surface glycoprotein CD4 [K06454]
- Cd28 (127692448): CD28 antigen [K06470]
- Pdcd1 (127692877): programmed cell death protein 1 [K06744]
- Cd274 (127688674): programmed cell death 1 ligand 1 [K06745]
- Mtor (127681663): serine/threonine-protein kinase mTOR [K07203; EC 2.7.11.1]
- Ikbkb (127668811): inhibitor of nuclear factor kappa-B kinase subunit beta [K07209; EC 2.7.11.10]
- Ikbkg (127675793): inhibitor of nuclear factor kappa-B kinase subunit gamma [K07210]
- Ptpn11 (127672396): tyrosine-protein phosphatase non-receptor type 11 [K07293; EC 3.1.3.48]
- 127692552: tyrosine-protein kinase ZAP-70 [K07360; EC 2.7.10.2]
- Lat (127696656): linker for activation of T cells family member 1 [K07362]
- Kras (127679399): (RefSeq) GTPase KRas isoform X1 [K07827]
- 127681645: LOW QUALITY PROTEIN: GTPase NRas-like [K07828]
- Nras (127682882): (RefSeq) GTPase NRas [K07828]
- Hif1a (127687236): hypoxia-inducible factor 1 alpha [K08268]
- Batf (127687100): ATF-like basic leucine zipper transcriptional factor [K09034]
- Batf2 (127691745): ATF-like basic leucine zipper transcriptional factor [K09034]
- Batf3 (127697342): ATF-like basic leucine zipper transcriptional factor [K09034]
- Tlr2 (127683219): (RefSeq) toll-like receptor 2 [K10159]
- Tlr4 (127680878): toll-like receptor 4 [K10160]
- Tlr9 (127688610): toll-like receptor 9 [K10161]
- 127690734: T cell receptor alpha chain V region [K10784]
- Jak1 (127680989): Janus kinase 1 [K11217; EC 2.7.10.2]
- Stat1 (127692149): signal transducer and activator of transcription 1 [K11220]
- Nfatc2 (127686307): nuclear factor of activated T-cells, cytoplasmic 2 [K17332]
- Nfatc3 (127672068): nuclear factor of activated T-cells, cytoplasmic 3 [K17333]
- Prkcq (127664355): novel protein kinase C theta type [K18052; EC 2.7.11.13]

This pathway is PD-L1 expression and PD-1 checkpoint pathway in cancer - Apodemus sylvaticus (European woodmouse).
KEGG pathway asyl05235
Class: Human Diseases > Cancer: overview
